A KEGG organism pathway
Organism: Nematostella vectensis (starlet sea anemone) (Eukaryotes > Animals > other Eumetazoa > Cnidarians)
Derived from the reference map by orthology, which does not show that the pathway is active here.

Reactions
alpha-D-Glucose => alpha-D-Glucose 6-phosphate. ATP + alpha-D-Glucose <=> ADP + alpha-D-Glucose 6-phosphate (R01786, EC 2.7.1.1). Catalysed by hexokinase: 5515074.
alpha-D-Glucose 6-phosphate <=> D-Fructose 6-phosphate (R13199, EC 5.3.1.9). Catalysed by glucose-6-phosphate isomerase: 5508515.
D-Fructose 6-phosphate => D-Fructose 1,6-bisphosphate. ATP + D-Fructose 6-phosphate <=> ADP + D-Fructose 1,6-bisphosphate (R00756, EC 2.7.1.11). Catalysed by 6-phosphofructokinase 1: 116603038.
D-Fructose 1,6-bisphosphate <=> Glycerone phosphate + D-Glyceraldehyde 3-phosphate (R01068, EC 4.1.2.13). Catalysed by fructose-bisphosphate aldolase, class I: 5509197.
D-Fructose 1,6-bisphosphate => D-Fructose 6-phosphate. D-Fructose 1,6-bisphosphate + H2O <=> D-Fructose 6-phosphate + Orthophosphate (R00762, EC 3.1.3.11). Catalysed by fructose-1,6-bisphosphatase I: 5506107.
beta-D-Glucose => beta-D-Glucose 6-phosphate. ATP + beta-D-Glucose <=> ADP + beta-D-Glucose 6-phosphate (R01600, EC 2.7.1.1). Catalysed by hexokinase: 5515074.
alpha-D-Glucose 6-phosphate <=> beta-D-Glucose 6-phosphate (R02739, EC 5.3.1.9). Catalysed by glucose-6-phosphate isomerase: 5508515.
alpha-D-Glucose 6-phosphate <=> beta-D-Fructose 6-phosphate (R02740, EC 5.3.1.9). Catalysed by glucose-6-phosphate isomerase: 5508515.

The pathway described above: Glycolysis / Gluconeogenesis - Nematostella vectensis (starlet sea anemone)
KEGG pathway nve00010
Class: Metabolism > Carbohydrate metabolism

Modules complete in this genome
Glycolysis, core module involving three-carbon compounds (M00002)
Gluconeogenesis, oxaloacetate => fructose-6P (M00003)
Glycolysis (Embden-Meyerhof pathway), glucose => pyruvate (M00001)
Pyruvate oxidation, pyruvate => acetyl-CoA (M00307)
